Glycogen biosynthesis in Macrococcus brunensis

Class: Glycan biosynthesis. Proteins placed by automatic annotation (unreviewed entries).

Member: glucose-1-phosphate adenylyltransferase (EC 2.7.7.27). Genes: glgC (ERX27_01260, A0A4R6BG13)
  alpha-D-glucose 1-phosphate + ATP + H(+) = ADP-alpha-D-glucose + diphosphate [RHEA:12120]
Member: starch synthase (EC 2.4.1.21). Genes: glgA (ERX27_01250, A0A4R6BFV2)
  [(1->4)-alpha-D-glucosyl](n) + ADP-alpha-D-glucose = [(1->4)-alpha-D-glucosyl](n+1) + ADP + H(+) [RHEA:18189]
Other members. Genes: glgB (ERX27_01265, A0A4R6BFZ1)
